Gluconeogenesis in Exiguobacterium artemiae 255-15

Class: Carbohydrate biosynthesis. Proteins placed by automatic annotation (unreviewed entries).

Member: phosphoenolpyruvate carboxykinase (ATP) (EC 4.1.1.49). Genes: pckA (Exig_2285, B1YKI3)
  oxaloacetate + ATP = phosphoenolpyruvate + ADP + CO2 [RHEA:18617]
Member: L-serine ammonia-lyase (EC 4.3.1.17). Genes: Exig_1914 (B1YIP0)
  L-serine = pyruvate + NH4(+) [RHEA:19169]
